Sealing of the nuclear envelope (NE) by ESCRT-III

Organism: Drosophila melanogaster
Source: Reactome R-DME-9668328

Inferred computationally, by protein orthology, from the curated human pathway; names of forms and residue numbers follow that pathway's proteins.

Parent pathway: Nuclear Envelope (NE) Reassembly

References, PMID: 29119545, 27703243

Steps in order:

Reaction 1: SPAST (spastin) binds the IST1 subunit of ESCRT-III at the sites of microtubule attachment to chromatin
Inputs: SPAST [cytosol] + LEM2D:ESCRT-III:IST1:CC2D1B [nuclear envelope]
Outputs: LEM2D:ESCRT-III:IST1:CC2D1B:SPAST [nuclear envelope]
Where:
  LEM2D:ESCRT-III:IST1:CC2D1B = complex of LEMD2:ESCRT-III:IST1, l(2)gd1
  LEMD2:ESCRT-III:IST1 = complex of ESCRT-III, IST1, Ghost homologue of LEMD2
  ESCRT-III = complex of shrb, Vps20, Ghost homologue of CHMP7, CHMP2, Vps24
  CHMP2 = any of Vps2, CHMP2B
  LEM2D:ESCRT-III:IST1:CC2D1B:SPAST = complex of SPAST, LEM2D:ESCRT-III:IST1:CC2D1B
References, PMID: 26040712
Followed by: step 2

Reaction 2: VPS4 binds ESCRT-III assemblies at nuclear envelope (NE) fenestrations
Inputs: LEM2D:ESCRT-III:IST1:CC2D1B:SPAST [nuclear envelope] + Vps4 [cytosol]
Outputs: LEM2D:ESCRT-III:IST1:CC2D1B:SPAST:VPS4A [nuclear envelope]
Where:
  LEM2D:ESCRT-III:IST1:CC2D1B:SPAST:VPS4A = complex of LEM2D:ESCRT-III:IST1:CC2D1B:SPAST, Vps4
References, PMID: 26040712

Genes (9): CHMP2B, Ist1, Vps2, Vps20, Vps24, Vps4, l(2)gd1, shrb, spas